EMBL GEMs Chromobacterium amazonense DSM 26508: Alternate Carbon Metabolism
Organism: Chromobacterium amazonense DSM 26508
60 reactions and 60 genes.
The model file names no subsystems; reactions are grouped by the subsystem or pathway that their identifiers have in BiGG, VMH, KEGG or MetaCyc, so a group may be only a fragment of its pathway.

reaction | equation | compartment | EC | gene rule | PMID
Arabinose-5-phosphate isomerase | D-Ribulose 5-phosphate ⇌ D-Arabinose 5-phosphate | cytosol | 5.3.1.13 | WP_071109020.1 | -
Alpha-amylase (periplasm) | 1,4-alpha-D-glucan → Maltohexaose | periplasm | - | - | -
N-acetylmuramate 6-phosphate hydrolase | N-acetylmuramate 6-phosphate + H2O → N-Acetyl-D-glucosamine 6-phosphate + D-Lactate | cytosol | 4.2.1.126 | - | -
Aldehyde dehydrogenase (phenylacetaldehyde, NAD) | H2O + Nicotinamide adenine dinucleotide + Phenylacetaldehyde ⇌ 2 H+ + Nicotinamide adenine dinucleotide - reduced + Phenylacetic acid | cytosol | 1.2.1.5 | - | -
Phenylacetate-CoA ligase | ATP + Coenzyme A + Phenylacetic acid → AMP + Phenylacetyl-CoA + Diphosphate | cytosol | 6.2.1.30 | WP_071108681.1 or WP_071108682.1 | -
Aldehyde dehydrogenase (propanal, NADP) | H2O + Nicotinamide adenine dinucleotide phosphate + Propanal → 2 H+ + Nicotinamide adenine dinucleotide phosphate - reduced + Propionate (n-C3:0) | cytosol | - | WP_071110641.1 | -
Acetate-CoA ligase (ADP-forming) | ATP + Coenzyme A + Propionate (n-C3:0) → ADP + Phosphate + Propanoyl-CoA | cytosol | 6.2.1.13 | WP_043628846.1 | -
2-methylcitrate synthase | H2O + Oxaloacetate + Propanoyl-CoA → 2-Methylcitrate + Coenzyme A + H+ | cytosol | 2.3.3.5 | WP_071110429.1 | -
2-methylcitrate dehydratase | 2-Methylcitrate → Cis-2-Methylaconitate + H2O | cytosol | 4.2.1.79 | - | -
2-methylisocitrate dehydratase | Cis-2-Methylaconitate + H2O ⇌ Methylisocitrate | cytosol | 4.2.1.99 | WP_071108597.1 or WP_071110427.1 | -
Methylisocitrate lyase | Methylisocitrate ⇌ Pyruvate + Succinate | cytosol | 4.1.3.30 | WP_071110430.1 | -
Phosphate acetyltransferase | Phosphate + Propanoyl-CoA → Coenzyme A + Propanoyl phosphate | cytosol | 2.3.1.8 | WP_043627843.1 | -
Propionate kinase | ADP + Propanoyl phosphate ⇌ ATP + Propionate (n-C3:0) | cytosol | 2.7.2.15 | WP_071109135.1 or WP_071110351.1 | -
L-fucose isomerase | D Arabinose ⇌ D-Ribulose | cytosol | 5.3.1.3 | WP_071109317.1 | -
Arginine deiminase | L-Arginine + H2O → L-Citrulline + Ammonium | cytosol | 3.5.3.6 | WP_071109159.1 | -
3,5-cyclic-nucleotide phosphodiesterase | H2O + Cyclic diguanosine monophosphate → H+ + 5-Phosphoguanylyl(3->5)guanosine | cytosol | - | WP_043621014.1 or WP_071108223.1 or WP_071108603.1 or WP_071109232.1 or WP_071109417.1 or WP_071109669.1 or WP_071109752.1 or WP_071110156.1 or WP_071110174.1 or WP_071110361.1 or WP_071110598.1 or WP_071110665.1 or WP_071110799.1 or WP_071110857.1 or WP_083340756.1 | -
Deoxyribokinase | ATP + Deoxyribose → 2-Deoxy-D-ribose 5-phosphate + ADP + H+ | cytosol | 2.7.1.15 | WP_071108396.1 | -
Deoxyribose-phosphate aldolase | 2-Deoxy-D-ribose 5-phosphate → Acetaldehyde + Glyceraldehyde 3-phosphate | cytosol | 4.1.2.4 | WP_071109468.1 | -
Aldehyde dehydrogenase (acetaldehyde, NAD) | Acetaldehyde + H2O + Nicotinamide adenine dinucleotide → Acetate + 2 H+ + Nicotinamide adenine dinucleotide - reduced | cytosol | 1.2.1.5 | WP_071110641.1 | -
Aldehyde dehydrogenase (acetaldehyde, NADP) | Acetaldehyde + H2O + Nicotinamide adenine dinucleotide phosphate → Acetate + 2 H+ + Nicotinamide adenine dinucleotide phosphate - reduced | cytosol | 1.2.1.5 | WP_071110641.1 | -
Phosphopentomutase 2 (deoxyribose) | 2-Deoxy-D-ribose 1-phosphate ⇌ 2-Deoxy-D-ribose 5-phosphate | cytosol | 5.4.2.7 | WP_071109452.1 | -
D(-)-tartrate dehydratase | D-tartrate → H2O + Oxaloacetate | cytosol | 4.2.1.81 | WP_071109080.1 | -
Formyl-CoA Transferase | Formyl-CoA + Oxalate ⇌ Formate + Oxalyl-CoA | cytosol | 2.8.3.16 | WP_043627884.1 | -
Fructose-1-phosphate kinase | ATP + D-Fructose 1-phosphate → ADP + D-Fructose 1,6-bisphosphate + H+ | cytosol | 2.7.1.56 | WP_071108417.1 | -
Glycerol-2-phosphate phosphatase | Glycerol 2-phosphate + H2O → Glycerol + Phosphate | cytosol | 3.1.3.19 | WP_071109337.1 | -
Glycerol kinase | ATP + Glycerol → ADP + Glycerol 3-phosphate + H+ | cytosol | 2.7.1.30 | WP_071110729.1 | -
Glycerol-3-phosphate dehydrogenase (NADP) | Glycerol 3-phosphate + Nicotinamide adenine dinucleotide phosphate ⇌ Dihydroxyacetone phosphate + H+ + Nicotinamide adenine dinucleotide phosphate - reduced | cytosol | 1.1.1.94 | WP_071109211.1 | -
Alkaline phosphatase | Dihydroxyacetone phosphate + H2O → Dihydroxyacetone + Phosphate | cytosol | 3.1.3.2 | WP_071110175.1 | -
Gluconokinase | ATP + D-Gluconate → 6-Phospho-D-gluconate + ADP + H+ | cytosol | 2.7.1.12 | WP_071110481.1 | -
Hydroxypyruvate isomerase | Hydroxypyruvate ⇌ 2-Hydroxy-3-oxopropanoate | cytosol | 5.3.1.22 | - | -
Tartronate semialdehyde reductase | 2-Hydroxy-3-oxopropanoate + H+ + Nicotinamide adenine dinucleotide - reduced ⇌ (R)-Glycerate + Nicotinamide adenine dinucleotide | cytosol | 1.1.1.60 | WP_071109588.1 | -
Hydroxypyruvate reductase (NADH) | H+ + Hydroxypyruvate + Nicotinamide adenine dinucleotide - reduced → (R)-Glycerate + Nicotinamide adenine dinucleotide | cytosol | 1.1.1.81 | WP_071109162.1 or WP_071110934.1 | -
Hydroxypyruvate reductase (NADPH) | H+ + Hydroxypyruvate + Nicotinamide adenine dinucleotide phosphate - reduced → (R)-Glycerate + Nicotinamide adenine dinucleotide phosphate | cytosol | 1.1.1.81 | WP_071110934.1 | -
Lactaldehyde dehydrogenase | H2O + L-Lactaldehyde + Nicotinamide adenine dinucleotide → 2 H+ + L-Lactate + Nicotinamide adenine dinucleotide - reduced | cytosol | 1.2.1.22 | WP_043620667.1 or WP_071110641.1 | -
Lacaldehyde reductase (S-propane-1,2-diol forming) | H+ + L-Lactaldehyde + Nicotinamide adenine dinucleotide - reduced ⇌ (S)-Propane-1,2-diol + Nicotinamide adenine dinucleotide | cytosol | 1.1.1.77 | - | -
Maltodextrin phosphorylase (maltohexaose) | Maltohexaose + Phosphate ⇌ D-Glucose 1-phosphate + Maltopentaose | cytosol | 2.4.1.1 | - | -
Maltodextrin phosphorylase (maltopentaose) | Maltopentaose + Phosphate ⇌ D-Glucose 1-phosphate + Maltotetraose | cytosol | 2.4.1.1 | - | -
Phosphoglucomutase | D-Glucose 1-phosphate ⇌ D-Glucose 6-phosphate | cytosol | 5.4.2.5 | WP_071109743.1 or WP_083341006.1 | -
Maltodextrin glucosidase (maltotetraose) | H2O + Maltotetraose → D-Glucose + Maltotriose | cytosol | - | - | -
Maltodextrin glucosidase (maltotriose) | H2O + Maltotriose → D-Glucose + Maltose | cytosol | 3.2.1.20 | - | -
2-Oxobutanoate formate lyase | 2-Oxobutanoate + Coenzyme A → Formate + Propanoyl-CoA | cytosol | 2.3.1.54 | WP_071110245.1 or (WP_043623368.1 and WP_071110245.1) | -
Phosphoglycolate phosphatase | 2-Phosphoglycolate + H2O → Glycolate + Phosphate | cytosol | 3.1.3.18 | WP_071108913.1 or WP_071109272.1 | -
Phosphomannomutase | D-Mannose 1-phosphate ⇌ D-Mannose 6-phosphate | cytosol | 5.4.2.8 | WP_071108480.1 | -
Mannose-6-phosphate isomerase | D-Mannose 6-phosphate ⇌ D-Fructose 6-phosphate | cytosol | 5.3.1.8 | WP_071108234.1 | -
Mannose 6-phosphate phosphatase | H2O + D-Mannose 6-phosphate → D-Mannose + Phosphate | cytosol | - | WP_043628805.1 | -
Hexokinase (D-mannose:ATP) | ATP + D-Mannose → ADP + H+ + D-Mannose 6-phosphate | cytosol | 2.7.1.7 | - | -
Phosphopentomutase | Alpha-D-Ribose 1-phosphate ⇌ Alpha-D-Ribose 5-phosphate | cytosol | 5.4.2, 5.4.2.2, 5.4.2.7 | WP_071109452.1 | -
Ribokinase | ATP + D-Ribose → ADP + H+ + Alpha-D-Ribose 5-phosphate | cytosol | 2.7.1.15 | WP_071108396.1 | -
Trehalose-6-phosphate hydrolase | H2O + Alpha,alpha'-Trehalose 6-phosphate → D-Glucose 6-phosphate + D-Glucose | cytosol | 3.2.1.93 | WP_071109039.1 | -
UDP-N-acetyl-D-galactosamine pyrophosphohydrolase (periplasm) | H2O + UDP-N-acetyl-D-galactosamine → N-Acetyl-D-galactosamine 1-phosphate + 2 H+ + UMP | periplasm | 3.6.1.45 | WP_071110865.1 | -
UDP-N-acetyl-D-glucosamine pyrophosphohydrolase (periplasm) | H2O + UDP-N-acetyl-D-glucosamine → N-Acetyl-D-glucosamine 1-phosphate + 2 H+ + UMP | periplasm | 3.6.1.45 | WP_071110865.1 | -
UDPglucose 4-epimerase | UDPglucose ⇌ UDPgalactose | cytosol | 5.1.3.2 | WP_071108977.1 | -
UDPgalactose pyrophosphohydrolase | H2O + UDPgalactose → Alpha-D-Galactose 1-phosphate + 2 H+ + UMP | periplasm | 3.6.1.45 | WP_071110865.1 | -
UDPglucose pyrophosphohydrolase | H2O + UDPglucose → D-Glucose 1-phosphate + 2 H+ + UMP | periplasm | 3.6.1.9 | WP_071110865.1 | -
UDP-D-glucuronate pyrophosphohydrolase (periplasm) | H2O + UDP-D-glucuronate → D-Glucuronate 1-phosphate + 2 H+ + UMP | periplasm | - | WP_071110865.1 | -
3-methyl-2-oxopentanoate dehydrogenase (ferredoxin) | (S)-3-Methyl-2-oxopentanoate + Coenzyme A + Ferredoxin (oxidized form 4:2) ⇌ CO2 + H+ + 2-Methylbutanoyl-CoA + Ferredoxin (reduced form 4:2) | cytosol | - | - | -
Gamma-glutamyl-gamma aminobutyric acid dehydrogenase | Gamma-glutamyl-gamma-butyraldehyde + H2O + Nicotinamide adenine dinucleotide phosphate ⇌ Gamma-glutamyl-gamma aminobutyric acid + 2 H+ + Nicotinamide adenine dinucleotide phosphate - reduced | cytosol | 1.2.1.- | - | -
Gamma-glutamyl-gamma-aminobutyric acid hydrolase | Gamma-glutamyl-gamma aminobutyric acid + H2O → 4-Aminobutanoate + L-Glutamate | cytosol | 3.5.1.94 | WP_071108500.1 | -
Gamma glutamyl putrescine synthase | ATP + L-Glutamate + Putrescine → ADP + Gamma-glutamyl-putrescine + H+ + Phosphate | cytosol | 6.3.1.11 | WP_043629234.1 or WP_071110228.1 | -
Gamma glutamyl putrescine oxidase | Gamma-glutamyl-putrescine + H2O + O2 → Gamma-glutamyl-gamma-butyraldehyde + Hydrogen peroxide + Ammonium | cytosol | - | WP_071110277.1 | -